Citric acid cycle in Bacillus pumilus SAFR 032
Subsystem of AGORA2 Bacillus pumilus SAFR 032, a genome-scale metabolic model of Bacillus pumilus SAFR 032, version 2.01. It holds 20 reactions and 20 genes.

1. ATP-Citrate Lyase (ACITL), EC 2.3.3.8, 4.1.3.6
   ATP + Citrate + CoA => Acetyl-CoA + ADP + Oxaloacetate + phosphate  (cytosol)
   Genes: BPUM_RS17110 [WP_012011660.1]

2. Oxaloacetate synthase, reversible (OAASr), EC 2.3.3.1, 2.3.3.3, 4.1.3.7
   Citrate + CoA + H+ <=> Acetyl-CoA + H2O + Oxaloacetate  (cytosol)
   Genes: citZ [BPUM_RS12720] or (BPUM_RS03050 or BPUM_RS12290 [WP_012010790.1] or BPUM_RS03045 or BPUM_RS12290)

3. Malate Dehydrogenase (MDH), EC 1.1.1.299, 1.1.1.37
   L-malate + NAD+ <=> H+ + NADH + Oxaloacetate  (cytosol)
   Genes: (mdh [BPUM_RS12710] or mdh [WP_007501693.1]) or (mdh [BPUM_RS12710] or mdh [WP_007501693.1])

4. ITP oxaloacetate carboxy lyase adding ITP phosphoenolpyruvate forming, irreversible (OAACLi)
   ITP(3-) + Oxaloacetate => CO2 + IDP(3-) + Phosphoenolpyruvate  (cytosol)
   Genes: coaBC [BPUM_RS07410] or coaBC [WP_012009912.1]

5. phosphoenolpyruvate carboxykinase (PPCKr), EC 4.1.1.49
   ATP + Oxaloacetate <=> ADP + CO2 + Phosphoenolpyruvate  (cytosol)
   Genes: pckA [BPUM_RS13365]

6. aconitase (half-reaction A, Citrate hydro-lyase) (ACONTa), EC 4.2.1.3
   Citrate <=> cis-Aconitate + H2O  (cytosol)
   Genes: (acnA [BPUM_RS08560] or acnA [WP_012010107.1]) and acnA [BPUM_RS08560]

7. aconitase (half-reaction B, Isocitrate hydro-lyase) (ACONTb), EC 4.2.1.3
   cis-Aconitate + H2O <=> Isocitrate  (cytosol)
   Genes: acnA [BPUM_RS08560] and (acnA [BPUM_RS08560] or acnA [WP_012010107.1])

8. Citrate Lyase (CITL), EC 4.1.3.6
   Citrate => Acetate + Oxaloacetate  (cytosol)

9. succinate dehyrdogenase (SUCD4), EC 1.3.99.1
   FADH2 + Ubiquinone-8 <=> FAD + Ubiquinol-8  (cytosol)
   Genes: (sdhB [BPUM_RS12450] and (sdhA [WP_012010817.1] or sdhA [BPUM_RS12455])) or BPUM_RS12460

10. 3-Carboxy-1-hydroxypropyl-ThPP:lipoamide (3CARLPDH), EC 1.2.4.2
   3-Carboxy-1-hydroxypropyl-ThPP + lipoamide <=> S-Succinyldihydrolipoamide + Thiamine diphosphate  (cytosol)
   Genes: sucA [BPUM_RS09360]

11. 2-oxoglutarate dehydrogenase (r0163c), EC 1.2.4.2
   2-Oxoglutarate + H+ + Thiamine diphosphate => 3-Carboxy-1-hydroxypropyl-ThPP + CO2  (cytosol)
   Genes: sucA [BPUM_RS09360]

12. fumarate reductase (FRD2), EC 1.3.99.1
   Fumarate + Menaquinol 8 => Menaquinone 8 + Succinate  (cytosol)
   Genes: (sdhA [WP_012010817.1] or sdhA [BPUM_RS12455]) or unknown genes and BPUM_RS12460) or ((sdhA [BPUM_RS12455] or sdhA [WP_012010817.1]) and sdhB [BPUM_RS12450])

13. succinate dehydrogenase (SUCD1), EC 1.3.5.2
   FAD + Succinate <=> FADH2 + Fumarate  (cytosol)
   Genes: (sdhA [WP_012010817.1] or sdhA [BPUM_RS12455]) and BPUM_RS12460 and sdhB [BPUM_RS12450]

14. fumarate reductase (FRD3), EC 1.3.99.1
   2-Demethylmenaquinol 8 + Fumarate => 2-Demethylmenaquinone 8 + Succinate  (cytosol)
   Genes: (sdhA [BPUM_RS12455] or sdhA [WP_012010817.1]) or (unknown gene and BPUM_RS12460 and unknown genes or (sdhB [BPUM_RS12450] and (sdhA [BPUM_RS12455] or sdhA [WP_012010817.1]))

15. succinate dehydrogenase (irreversible) (SUCDi), EC 1.3.5.2
   Ubiquinone-8 + Succinate => Fumarate + Ubiquinol-8  (cytosol)
   Genes: (sdhA [WP_012010817.1] or sdhA [BPUM_RS12455]) or (BPUM_RS12460 and unknown genes or (sdhB [BPUM_RS12450] and (sdhA [BPUM_RS12455] or sdhA [WP_012010817.1]))

16. fumarate reductase (FRD7), EC 1.3.99.1
   Fumarate + Ubiquinol-8 => Ubiquinone-8 + Succinate  (cytosol)

17. succinyl-CoA synthetase (ADP-forming) (SUCOAS), EC 6.2.1.5
   ATP + CoA + Succinate <=> ADP + phosphate + Succinyl-CoA  (cytosol)
   Genes: sucC [BPUM_RS07600] and sucD [BPUM_RS07605]

18. succinyl-CoA:enzyme N6-(dihydrolipoyl)lysine S-succinyltransferase, irreversible (r0556ci)
   dihydrolipoamide + Succinyl-CoA => S-Succinyldihydrolipoamide + CoA  (cytosol)
   Genes: odhB [BPUM_RS09355]

19. Fumarase (FUM), EC 4.2.1.2
   Fumarate + H2O <=> L-malate  (cytosol)
   Genes: fumC [BPUM_RS14765]

20. malic enzyme (NAD) (ME1), EC 1.1.1.38
   L-malate + NAD+ => CO2 + NADH + Pyruvate  (cytosol)
   Genes: WP_049754953.1 or malS [WP_012011565.1] or malS [BPUM_RS16615] or BPUM_RS13105